Protein sumoylation in Sterrhoptilus dennistouni

Class: Protein modification. Proteins placed by automatic annotation (unreviewed entries).

Other members. Genes: Pias2_1 (STEDEN_R11323, A0A7K9RIJ0), Pias4 (STEDEN_R10164, A0A7K9RM93), Uba2_0 (STEDEN_R02630, A0A7K9RN96), Nsmce2 (STEDEN_R01250, A0A7K9RW97), Pias1 (STEDEN_R10112, A0A7K9RZ54)
